Pathway: Starch and sucrose metabolism - Paracoccus aminophilus
KEGG pathway pami00500
Organism: Paracoccus aminophilus (Prokaryotes > Bacteria > Alphaproteobacteria > Paracoccus)
Derived from the reference map by orthology, which does not show that the pathway is active here.
Class: Metabolism > Carbohydrate metabolism

Reactions
- D-Glucose 1-phosphate => UDP-glucose. UTP + D-Glucose 1-phosphate <=> Diphosphate + UDP-glucose (R00289, EC 2.7.7.9). Catalysed by UTP--glucose-1-phosphate uridylyltransferase: JCM7686_3031.
- D-Glucose 1-phosphate <=> D-Glucose 6-phosphate (R08639, EC 5.4.2.2). Catalysed by phosphoglucomutase: JCM7686_0139.
- D-Glucose => D-Glucose 6-phosphate. ATP + D-Glucose <=> ADP + D-Glucose 6-phosphate (R00299, EC 2.7.1.2). Catalysed by glucokinase: JCM7686_pAMI5p229.
- D-Glucose 6-phosphate <=> D-Fructose 6-phosphate (R00771, EC 5.3.1.9). Catalysed by glucose-6-phosphate isomerase: JCM7686_0841.
- D-Fructose => D-Fructose 6-phosphate. ATP + D-Fructose <=> ADP + D-Fructose 6-phosphate (R00760, EC 2.7.1.4). Catalysed by fructokinase: JCM7686_0584.

Compounds on the reference map, across all species
UDP-glucose; D-Glucose; D-Fructose 6-phosphate; Sucrose; D-Glucose 6-phosphate; D-Fructose; D-Glucose 1-phosphate; Cellobiose; Maltose; Isomaltose; Starch; Dextran; GDP-glucose; ADP-glucose; CDP-glucose; beta-D-Glucose 1-phosphate; alpha,alpha'-Trehalose 6-phosphate; Amylose; Dextrin; Cellulose; beta-D-Glucoside; 1,3-beta-D-Glucan; Cyclomaltodextrin; alpha,alpha-Trehalose; alpha-D-Glucose 1,6-bisphosphate; Levanbiose; Cellodextrin; Maltodextrin; Sucrose 6'-phosphate; Maltose 6'-phosphate; (2,1-beta-D-Fructosyl)n; 6-Phospho-beta-D-glucosyl-(1,4)-D-glucose; 3-Ketosucrose; Levan; 1-alpha-D-[(1->4)-alpha-D-Glucosyl](n-1)-alpha-D-glucopyranoside; Sucrose 6-phosphate; alpha-Maltose 1-phosphate

Related pathways
- Glycolysis / Gluconeogenesis; Amino sugar and nucleotide sugar metabolism
